Organism: Lactococcus lactis 1064-C11
Source: Lactococcus_lactis_1064_C11_PGDB PathoLogic 1.0 (computationally predicted pathway/genome database)

Reaction steps:
1. 2-(2-carboxy-4-methylthiazol-5-yl)ethyl phosphate + 4-amino-2-methyl-5-(diphosphooxymethyl)pyrimidine + 2 H+ => thiamine phosphate + CO2 + diphosphate (EC 2.5.1.3)
   enzyme: Thiamine-phosphate synthase, encoded by thiE (PPHIGDPK_01354)
2. thiamine phosphate + ATP => thiamine diphosphate + ADP (EC 2.7.4.16)
   no enzyme is linked to this step in the database

Genes (1): thiE

The pathway described above is: thiamine diphosphate biosynthesis II (Bacillus)

Identifier: PWY-6893
Synonyms: vitamin B1 biosynthesis II; thiamin diphosphate biosynthesis II (Bacillus)
Pathway class: Thiamine Diphosphate Biosynthesis
Linked pathways: 4-amino-2-methyl-5-(diphosphooxymethyl)pyrimidine -> hydroxymethylpyrimidine salvage -> thiamine diphosphate salvage IV (yeast)
Evidence: computational
